Organism: Mus musculus
Source: Rat Genome Database disease ontology annotations
Evidence codes: ISO sequence orthology

Genes annotated directly (3):
- Cdh1 (cadherin 1): ISO from OMIM; ISO from ClinVar PMID:10072428
- Ctnna1 (catenin alpha 1): ISO from ClinVar PMID:25741868
- Kras (Kras proto-oncogene, GTPase): ISO from ClinVar PMID:16474404

Disease: hereditary diffuse gastric cancer
A diffuse gastric cancer that is characterized by characterized by the development of diffuse (signet ring cell) gastric cancer at a young age, associated with germline heterozygous mutations of CDH1, MAP3K6 and CTNNA1 genes.
Identifier: DOID:0080764
Synonyms: CDH1-RELATED DIFFUSE GASTRIC AND LOBULAR BREAST CANCER SYNDROME; DGLBC; DIFFUSE GASTRIC AND LOBULAR BREAST CANCER SYNDROME; familial diffuse gastric cancer; GASTRIC CANCER, FAMILIAL DIFFUSE BREAST CANCER, LOBULAR; HDGC
Parent terms: is a autosomal dominant disease; is a diffuse gastric cancer
